# Chromatin organisation > nucleosome remodeling > SWR1 chromatin remodeling complex > helicase component RVB

Organism: Hordeum vulgare
Source: MapMan bin assignment (PLAZA 5.0)

Genes assigned to this bin (3):
- Horvu_MOREX_1H01G548000
- Horvu_MOREX_2H01G248100
- Horvu_MOREX_4H01G042000

Identifier: 12.4.4.5
Parent bin: Chromatin organisation > nucleosome remodeling > SWR1 chromatin remodeling complex
